Cell division > cell cycle organisation > chromatin condensation
Arabidopsis thaliana, MapMan bin assignment (MapMan store resource 532)

Identifier: 13.2.2
Parent bin: Cell division > cell cycle organisation
Child terms with annotated genes: Cell division > cell cycle organisation > chromatin condensation > condensin I/II complex (9)

Cell division > cell cycle organisation > chromatin condensation > condensin I/II complex (9):
- AT3G57060 (binding protein)
- AT4G15890 (binding protein)
- ATSMC2 (Structural maintenance of chromosomes (SMC) family protein)
- EMB2656 (ARM repeat superfamily protein)
- EMB2795 (condensin complex subunit)
- HEB1 (ARM repeat superfamily protein)
- HEB2 (condensin-2 complex subunit H2-like protein)
- SMC2 (structural maintenance of chromosomes 2)
- SMC3 (structural maintenance of chromosome 3)
